Organism: Lutibacter oceani. Proteins placed by automatic annotation (unreviewed entries).

Sub-pathway: glycine from L-threonine
Step 2 of 2: glycine C-acetyltransferase (EC 2.3.1.29). Genes: kbl (BX611_0849, A0A3D9RUP0)
  glycine + acetyl-CoA = (2S)-2-amino-3-oxobutanoate + CoA [RHEA:20736]

Pathway: L-threonine degradation via oxydo-reductase pathway (amino-acid degradation) in Lutibacter oceani.
